Glutathione metabolism in Serratia odorifera DSM 4582
Subsystem of AGORA2 Serratia odorifera DSM 4582, a genome-scale metabolic model of Serratia odorifera DSM 4582, version 2.01. It holds 8 reactions and 14 genes.

- L-3-Cyanoalanine + L-glutamate + H+ ⇌ gamma-Glutamyl-beta-cyanoalanine + H2O in the cytosol. (5-Glutamyl)-peptide:amino-acid 5-glutamyltransferase (EC 2.3.2.2), encoded by HMPREF0758_RS17365 or HMPREF0758_RS01625 or HMPREF0758_RS01055. MetaNetX MNXR74185.
- L-3-Cyanoalanine + L-glutamate + 2 H+ → gamma-Glutamyl-3-aminopropiononitrile + CO2 + H2O in the cytosol. (5-Glutamyl)-peptide:amino-acid 5-glutamyltransferase (EC 2.3.2.2), encoded by HMPREF0758_RS01055 or HMPREF0758_RS17365 or HMPREF0758_RS01625. MetaNetX MNXR79647.
- L-cysteinylglycine + H2O → L-cysteine + Glycine in the cytosol. Alanyl Aminopeptidase (Cys-Gly) (EC 3.4.11.1, 3.4.11.2, 3.4.11.23, 3.4.13.-, 3.4.13.18), encoded by (HMPREF0758_RS22330 or HMPREF0758_RS11025) or HMPREF0758_RS03510 or HMPREF0758_RS20460 or HMPREF0758_RS21640 or HMPREF0758_RS11775 or (HMPREF0758_RS02145 or HMPREF0758_RS21640). Rhea 28786; KEGG R00899; MetaNetX MNXR95828.
- ATP + L-cysteine + L-glutamate → ADP + gamma-L-Glutamyl-L-cysteine + H+ + phosphate in the cytosol. Gamma-Glutamylcysteine Synthetase (EC 6.3.2.2), encoded by HMPREF0758_RS01940. Rhea 13288; KEGG R00894; MetaNetX MNXR100074.
- ATP + gamma-L-Glutamyl-L-cysteine + Glycine → ADP + Reduced glutathione + H+ + phosphate in the cytosol. Glutathione Synthetase (EC 6.3.2.3), encoded by HMPREF0758_RS10020. Rhea 13560; KEGG R00497; MetaNetX MNXR100450.
- 2 Reduced glutathione + Hydrogen peroxide → Oxidized glutathione + 2 H2O in the cytosol. Glutathione Peroxidase (EC 1.11.1.9), encoded by HMPREF0758_RS18655. MetaNetX MNXR2828.
- 2 Reduced glutathione + NADP+ ⇌ Oxidized glutathione + H+ + NADPH in the cytosol. glutathione disulfide reductase (EC 1.8.1.7), encoded by HMPREF0758_RS05225. MetaNetX MNXR2826.
- L-cysteinylglycine + L-glutamate → Reduced glutathione + H2O in the cytosol. Gamma-glutamyltransferase (EC 2.3.2.2), encoded by HMPREF0758_RS17365 or HMPREF0758_RS01625 or HMPREF0758_RS01055. MetaNetX MNXR31648.